Pathway: Folate biosynthesis - Chryseobacterium joostei
KEGG pathway cjt00790
Organism: Chryseobacterium joostei (Prokaryotes > Bacteria > Bacteroidota > Chryseobacterium)
Derived from the reference map by orthology, which does not show that the pathway is active here.
Class: Metabolism > Metabolism of cofactors and vitamins

Tetrahydrofolate biosynthesis, GTP => THF (module M00126, complete in this genome):
Step 1: GTP => Formamidopyrimidine nucleoside triphosphate. GTP + H2O <=> Formamidopyrimidine nucleoside triphosphate (R00428, EC 3.5.4.16). Catalysed by GTP cyclohydrolase IA: folE (EG359_17530).
Step 2: Formamidopyrimidine nucleoside triphosphate => 2,5-Diaminopyrimidine nucleoside triphosphate. Formamidopyrimidine nucleoside triphosphate + H2O <=> 2,5-Diaminopyrimidine nucleoside triphosphate + Formate (R05046, EC 3.5.4.16). Catalysed by GTP cyclohydrolase IA: folE.
Step 3: 2,5-Diaminopyrimidine nucleoside triphosphate <=> 2,5-Diamino-6-(5'-triphosphoryl-3',4'-trihydroxy-2'-oxopentyl)-amino-4-oxopyrimidine (R05048, EC 3.5.4.16). Catalysed by GTP cyclohydrolase IA: folE.
Step 4: 2,5-Diamino-6-(5'-triphosphoryl-3',4'-trihydroxy-2'-oxopentyl)-amino-4-oxopyrimidine => 7,8-Dihydroneopterin 3'-triphosphate. 7,8-Dihydroneopterin 3'-triphosphate + H2O <=> 2,5-Diamino-6-(5'-triphosphoryl-3',4'-trihydroxy-2'-oxopentyl)-amino-4-oxopyrimidine (R04639, EC 3.5.4.16). Catalysed by GTP cyclohydrolase IA: folE.
Step 5: 7,8-Dihydroneopterin 3'-triphosphate => Dihydroneopterin phosphate. Reaction R04638. No gene is listed for this step.
Step 6: Dihydroneopterin phosphate => 7,8-Dihydroneopterin. Reaction R04621. No gene is listed for this step.
* Alternative to steps 5-6: 7,8-Dihydroneopterin 3'-triphosphate => 7,8-Dihydroneopterin. 7,8-Dihydroneopterin 3'-triphosphate + 3 H2O <=> 7,8-Dihydroneopterin + 3 Orthophosphate (R04620, EC 3.1.3.1). Catalysed by alkaline phosphatase: EG359_03480, EG359_12790; alkaline phosphatase D: EG359_18620.
Step 7: 7,8-Dihydroneopterin => 6-(Hydroxymethyl)-7,8-dihydropterin. 7,8-Dihydroneopterin <=> Glycolaldehyde + 6-(Hydroxymethyl)-7,8-dihydropterin (R03504, EC 4.1.2.25). Catalysed by 7,8-dihydroneopterin aldolase/epimerase/oxygenase: folB (EG359_10850).
Step 8: 6-(Hydroxymethyl)-7,8-dihydropterin => 6-Hydroxymethyl-7,8-dihydropterin diphosphate. ATP + 6-(Hydroxymethyl)-7,8-dihydropterin <=> AMP + 6-Hydroxymethyl-7,8-dihydropterin diphosphate (R03503, EC 2.7.6.3). Catalysed by 2-amino-4-hydroxy-6-hydroxymethyldihydropteridine diphosphokinase: folK (EG359_10645).
Step 9: From the product of step 7: 6-(Hydroxymethyl)-7,8-dihydropterin => Dihydropteroate. 6-(Hydroxymethyl)-7,8-dihydropterin + 4-Aminobenzoate <=> Dihydropteroate + H2O (R03066, EC 2.5.1.15). Catalysed by dihydropteroate synthase: folP (EG359_21330).
Step 10: From the product of step 8: 6-Hydroxymethyl-7,8-dihydropterin diphosphate => Dihydropteroate. 6-Hydroxymethyl-7,8-dihydropterin diphosphate + 4-Aminobenzoate <=> Diphosphate + Dihydropteroate (R03067, EC 2.5.1.15). Catalysed by dihydropteroate synthase: folP.
Step 11: Dihydropteroate => Dihydrofolate. ATP + Dihydropteroate + L-Glutamate <=> ADP + Orthophosphate + Dihydrofolate (R02237, EC 6.3.2.12, 6.3.2.17). Catalysed by dihydrofolate synthase / folylpolyglutamate synthase: EG359_14905.
Step 12: Dihydrofolate <=> Tetrahydrofolate. Tetrahydrofolate + NAD+ <=> Dihydrofolate + NADH + H+ (R00936, EC 1.5.1.3). Catalysed by dihydrofolate reductase: EG359_18320. Alternatively: Tetrahydrofolate + NADP+ <=> Dihydrofolate + NADPH + H+ (R00939, EC 1.5.1.3). Catalysed by dihydrofolate reductase: EG359_18320.

PreQ1 biosynthesis, GTP => 7-Aminomethyl-7-deazaguanine (module M00988, partly present):
Step 1: GTP => Formamidopyrimidine nucleoside triphosphate. Reaction R00428 (folE), as in step 1 of module M00126.
Step 2: Formamidopyrimidine nucleoside triphosphate => 2,5-Diaminopyrimidine nucleoside triphosphate. Reaction R05046 (folE), as in step 2 of module M00126.
Step 3: 2,5-Diaminopyrimidine nucleoside triphosphate => 2,5-Diamino-6-(5'-triphosphoryl-3',4'-trihydroxy-2'-oxopentyl)-amino-4-oxopyrimidine. Reaction R05048 (folE), as in step 3 of module M00126.
Step 4: 2,5-Diamino-6-(5'-triphosphoryl-3',4'-trihydroxy-2'-oxopentyl)-amino-4-oxopyrimidine => 7,8-Dihydroneopterin 3'-triphosphate. Reaction R04639 (folE), as in step 4 of module M00126.
Step 5: 7,8-Dihydroneopterin 3'-triphosphate => 6-Carboxy-5,6,7,8-tetrahydropterin. 7,8-Dihydroneopterin 3'-triphosphate + H2O <=> 6-Carboxy-5,6,7,8-tetrahydropterin + Acetaldehyde + Triphosphate (R09959, EC 4.1.2.50). Catalysed by 6-pyruvoyltetrahydropterin/6-carboxytetrahydropterin synthase: EG359_10070.
Step 6: 6-Carboxy-5,6,7,8-tetrahydropterin => 7-Carboxy-7-carbaguanine. 6-Carboxy-5,6,7,8-tetrahydropterin <=> 7-Carboxy-7-carbaguanine + Ammonia (R10002, EC 4.3.99.3). Catalysed by 7-carboxy-7-deazaguanine synthase: EG359_13590.
Step 7: 7-Carboxy-7-carbaguanine => 7-Cyano-7-carbaguanine. Reaction R09978. No gene is listed for this step.
Step 8: 7-Cyano-7-carbaguanine => 7-Aminomethyl-7-carbaguanine. Reaction R07605. No gene is listed for this step.

Molybdenum cofactor biosynthesis, GTP => molybdenum cofactor (module M00880, partly present):
Step 1: GTP => (8S)-3',8-Cyclo-7,8-dihydroguanosine 5'-triphosphate. GTP + S-Adenosyl-L-methionine + Reduced acceptor <=> (8S)-3',8-Cyclo-7,8-dihydroguanosine 5'-triphosphate + 5'-Deoxyadenosine + L-Methionine + Acceptor (R09394, EC 4.1.99.22). Catalysed by GTP 3',8-cyclase: moaA (EG359_01990).
Step 2: (8S)-3',8-Cyclo-7,8-dihydroguanosine 5'-triphosphate => Precursor Z. (8S)-3',8-Cyclo-7,8-dihydroguanosine 5'-triphosphate + H2O <=> Precursor Z + Diphosphate (R11372, EC 4.6.1.17). Catalysed by cyclic pyranopterin monophosphate synthase: moaC (EG359_01980).
Step 3: Precursor Z => Molybdopterin. Precursor Z + 2 Thiocarboxy-[sulfur-carrier protein] <=> Molybdopterin + 2 Sulfur-carrier protein (R09395, EC 2.8.1.12). Catalysed by molybdopterin synthase catalytic subunit: EG359_01940.
Step 4: Molybdopterin => Adenylated molybdopterin. Reaction R09726. No gene is listed for this step.
Step 5: Adenylated molybdopterin => Molybdoenzyme molybdenum cofactor. Adenylated molybdopterin + Molybdate <=> Molybdoenzyme molybdenum cofactor + AMP + H2O (R09735, EC 2.10.1.1). Catalysed by molybdopterin molybdotransferase: EG359_01985.

Further reactions:
* GTP => 2,5-Diamino-6-(5-phospho-D-ribosylamino)pyrimidin-4(3H)-one. GTP + 4 H2O <=> Formate + 2,5-Diamino-6-(5-phospho-D-ribosylamino)pyrimidin-4(3H)-one + 2 Orthophosphate (R00425, EC 3.5.4.25). Catalysed by GTP cyclohydrolase II: ribA (EG359_04935), ribA (EG359_17655); 3,4-dihydroxy 2-butanone 4-phosphate synthase / GTP cyclohydrolase II: ribB (EG359_10680).
* 7,8-Dihydroneopterin 3'-triphosphate => 6-Pyruvoyltetrahydropterin. 7,8-Dihydroneopterin 3'-triphosphate <=> 6-Pyruvoyltetrahydropterin + Triphosphate (R04286, EC 4.2.3.12). Catalysed by 6-pyruvoyltetrahydropterin/6-carboxytetrahydropterin synthase: EG359_10070.
* 7,8-Dihydroneopterin => 7,8-Dihydroxanthopterin. 7,8-Dihydroneopterin + Oxygen <=> 7,8-Dihydroxanthopterin + Formate + Glycolaldehyde (R11037, EC 1.13.11.81). Catalysed by 7,8-dihydroneopterin aldolase/epimerase/oxygenase: folB.
* 7,8-Dihydroneopterin <=> 7,8-Dihydromonapterin (R11073, EC 5.1.99.8). Catalysed by 7,8-dihydroneopterin aldolase/epimerase/oxygenase: folB.
* Dihydrofolate <=> Folate. Dihydrofolate + NAD+ <=> Folate + NADH + H+ (R02235, EC 1.5.1.3). Catalysed by dihydrofolate reductase: EG359_18320.
* Folate => Tetrahydrofolate. Tetrahydrofolate + 2 NAD+ <=> Folate + 2 NADH + 2 H+ (R00937, EC 1.5.1.3). Catalysed by dihydrofolate reductase: EG359_18320.
* Tetrahydrofolate <=> THF-L-glutamate. ATP + Tetrahydrofolate + L-Glutamate <=> ADP + Orthophosphate + THF-L-glutamate (R00942, EC 6.3.2.17). Catalysed by dihydrofolate synthase / folylpolyglutamate synthase: EG359_14905.
* Folate => Tetrahydrofolate. Tetrahydrofolate + 2 NADP+ <=> Folate + 2 NADPH + 2 H+ (R00940, EC 1.5.1.3). Catalysed by dihydrofolate reductase: EG359_18320.
* Dihydrofolate <=> Folate. Dihydrofolate + NADP+ <=> Folate + NADPH + H+ (R02236, EC 1.5.1.3). Catalysed by dihydrofolate reductase: EG359_18320.
* 7,8-Dihydrobiopterin => Tetrahydrobiopterin. Tetrahydrobiopterin + NADP+ <=> 7,8-Dihydrobiopterin + NADPH + H+ (R11765, EC 1.5.1.3). Catalysed by dihydrofolate reductase: EG359_18320.
* Molybdoenzyme molybdenum cofactor => Guanylyl molybdenum cofactor. Molybdoenzyme molybdenum cofactor + GTP <=> Guanylyl molybdenum cofactor + Diphosphate (R11581, EC 2.7.7.77). Catalysed by molybdenum cofactor guanylyltransferase: EG359_01975.
* Chorismate => 4-Amino-4-deoxychorismate. Chorismate + L-Glutamine <=> 4-Amino-4-deoxychorismate + L-Glutamate (R01716, EC 2.6.1.85). Catalysed by para-aminobenzoate synthetase component I: EG359_14000.
* 4-Amino-4-deoxychorismate => 4-Aminobenzoate. 4-Amino-4-deoxychorismate <=> 4-Aminobenzoate + Pyruvate (R05553, EC 4.1.3.38). Catalysed by 4-amino-4-deoxychorismate lyase: EG359_14005.
* THF-polyglutamate <=> THF-polyglutamate. ATP + THF-polyglutamate(n) + L-Glutamate <=> ADP + Orthophosphate + THF-polyglutamate(n+1) (R04241, EC 6.3.2.17). Catalysed by dihydrofolate synthase / folylpolyglutamate synthase: EG359_14905.

Modules complete in this genome:
* Tetrahydrofolate biosynthesis, GTP => THF (M00126)
